A KEGG organism pathway
Organism: Agrobacterium larrymoorei (Prokaryotes > Bacteria > Alphaproteobacteria > Agrobacterium)
Projected from a reference pathway through KEGG orthologs, so not all of it need apply to this organism.

Reaction sequence 1
(1) L-Serine => O-Acetyl-L-serine. L-Serine + Acetyl-CoA <=> O-Acetyl-L-serine + CoA (R00586, EC 2.3.1.30). Catalysed by serine O-acetyltransferase: cysE (CFBP5473_08820).
(2) O-Acetyl-L-serine + Hydrogen sulfide => L-Cysteine. O-Acetyl-L-serine + Hydrogen sulfide <=> L-Cysteine + Acetate (R00897, EC 2.5.1.47). Catalysed by cysteine synthase: CFBP5473_17240, CFBP5473_09515, cysK (CFBP5473_00395).

Reaction sequence 2 (genes listed for only part of it)
(1) S,S-Dimethyl-beta-propiothetin => 3-(Methylthio)propanoate. Reaction R10333. No gene is listed for this step.
(2) 3-(Methylthio)propanoate => 3-(Methylthio)propanoyl-CoA. Reaction R10820. No gene is listed for this step.
(3) 3-(Methylthio)propanoyl-CoA => 3-(Methylthio)acryloyl-CoA. 3-(Methylthio)propanoyl-CoA + Acceptor <=> 3-(Methylthio)acryloyl-CoA + Reduced acceptor (R11130, EC 1.3.99.41). Catalysed by 3-(methylsulfanyl)propanoyl-CoA dehydrogenase: CFBP5473_12010, CFBP5473_13460.
(4) 3-(Methylthio)acryloyl-CoA => Methanethiol + Acetaldehyde. 3-(Methylthio)acryloyl-CoA + 2 H2O <=> Acetaldehyde + Methanethiol + CoA + CO2 (R10936, EC 4.2.1.155). Catalysed by (methylthio)acryloyl-CoA hydratase: CFBP5473_16040.

Further reactions
- Sulfate <=> Adenylyl sulfate. ATP + Sulfate <=> Diphosphate + Adenylyl sulfate (R00529, EC 2.7.7.4). Catalysed by sulfate adenylyltransferase subunit 1: cysN (CFBP5473_11540); sulfate adenylyltransferase subunit 2: cysD (CFBP5473_11535).
- 3'-Phosphoadenylyl sulfate => Sulfite. Thioredoxin + 3'-Phosphoadenylyl sulfate <=> Thioredoxin disulfide + Sulfite + Adenosine 3',5'-bisphosphate (R02021, EC 1.8.4.8). Catalysed by phosphoadenosine phosphosulfate reductase: CFBP5473_11530.
- Sulfite <=> Hydrogen sulfide. Hydrogen sulfide + 3 NADP+ + 3 H2O <=> Sulfite + 3 NADPH + 3 H+ (R00858, EC 1.8.1.2). Catalysed by sulfite reductase (NADPH) hemoprotein beta-component: CFBP5473_07920.
- 3'-Phosphoadenylyl sulfate => Adenylyl sulfate. 3'-Phosphoadenylyl sulfate + H2O <=> Adenylyl sulfate + Orthophosphate (R00508, EC 3.1.3.7). Catalysed by 3'(2'), 5'-bisphosphate nucleotidase: cysQ (CFBP5473_04230).
- O-Succinyl-L-homoserine + Hydrogen sulfide => Succinate + L-Homocysteine. O-Succinyl-L-homoserine + Hydrogen sulfide <=> L-Homocysteine + Succinate (R01288, EC 2.5.1.-). Catalysed by O-succinylhomoserine sulfhydrylase: CFBP5473_13675.
- Thiosulfate => Sulfite. Thiosulfate + Cyanide ion <=> Sulfite + Thiocyanate (R01931, EC 2.8.1.1). Catalysed by thiosulfate/3-mercaptopyruvate sulfurtransferase: CFBP5473_24870, CFBP5473_24900, sseA (CFBP5473_09525), CFBP5473_15020, CFBP5473_16185.
- L-Homoserine => O-Succinyl-L-homoserine. Succinyl-CoA + L-Homoserine <=> CoA + O-Succinyl-L-homoserine (R01777, EC 2.3.1.46). Catalysed by homoserine O-succinyltransferase/O-acetyltransferase: CFBP5473_01875.
- Alkanesulfonate => Sulfite. Alkanesulfonate + Reduced FMN + Oxygen <=> Aldehyde + FMN + Sulfite + H2O (R07210, EC 1.14.14.5). Catalysed by FMN reductase: msuE (CFBP5473_23050), msuE (CFBP5473_22500); alkanesulfonate monooxygenase: CFBP5473_22940, CFBP5473_22490, ssuD (CFBP5473_16300).
- Dimethyl sulfone => Methanesulfonic acid. Dimethyl sulfone + 2 Reduced FMN + 2 Oxygen <=> Methanesulfonic acid + Formaldehyde + 2 FMN + 2 H2O (R10203, EC 1.14.14.35). Catalysed by dimethylsulfone monooxygenase: sfnG (CFBP5473_23055).
- Methanesulfonic acid => Sulfite. Methanesulfonic acid + Reduced FMN + Oxygen <=> FMN + Sulfite + H2O + Formaldehyde (R10206, EC 1.14.14.34, 1.14.14.5). Catalysed by FMN reductase: msuE; alkanesulfonate monooxygenase: CFBP5473_22940, CFBP5473_22490, ssuD.

Other genes on the map
- CFBP5473_18710: sulfate ABC transporter substrate-binding protein [K02048]
- CFBP5473_11525: sulfate ABC transporter substrate-binding protein [K23163]
- cysT (CFBP5473_18705): sulfate ABC transporter permease subunit CysT [K02046]
- cysT (CFBP5473_11520): sulfate ABC transporter permease subunit CysT [K02046]
- cysW (CFBP5473_18700): sulfate ABC transporter permease subunit CysW [K02047]
- cysW (CFBP5473_11515): sulfate ABC transporter permease subunit CysW [K02047]
- CFBP5473_18695: sulfate/molybdate ABC transporter ATP-binding protein [K02045; EC 7.3.2.3]
- CFBP5473_11510: sulfate/molybdate ABC transporter ATP-binding protein [K02045; EC 7.3.2.3]
- CFBP5473_16325: aliphatic sulfonate ABC transporter substrate-binding protein [K15553]
- CFBP5473_16585: aliphatic sulfonate ABC transporter substrate-binding protein [K15553]
- CFBP5473_16620: ABC transporter substrate-binding protein [K15553]
- CFBP5473_21015: ABC transporter substrate-binding protein [K15553]
- CFBP5473_21105: transporter substrate-binding domain-containing protein [K15553]
- CFBP5473_19370: ABC transporter substrate-binding protein [K15553]
- CFBP5473_16320: ABC transporter permease [K15554]
- CFBP5473_16580: ABC transporter permease [K15554]
- CFBP5473_16625: ABC transporter permease [K15554]
- CFBP5473_21010: ABC transporter permease [K15554]
- CFBP5473_19360: ABC transporter permease [K15554]
- CFBP5473_16315: ABC transporter ATP-binding protein [K15555; EC 7.6.2.14]
- CFBP5473_16575: ABC transporter ATP-binding protein [K15555; EC 7.6.2.14]
- CFBP5473_16630: ABC transporter ATP-binding protein [K15555; EC 7.6.2.14]
- CFBP5473_21005: ABC transporter ATP-binding protein [K15555; EC 7.6.2.14]
- CFBP5473_19365: ABC transporter ATP-binding protein [K15555; EC 7.6.2.14]
- CFBP5473_21100: ABC transporter ATP-binding protein [K15555; EC 7.6.2.14]

This pathway is Sulfur metabolism - Agrobacterium larrymoorei.
KEGG pathway alf00920
Class: Metabolism > Energy metabolism

Modules complete in this genome
- Cysteine biosynthesis, serine => cysteine (M00021)
